Organism: Rattus norvegicus (translated from human by orthology)

Regulation collected from pathway and interaction resources:
A0A0G2JSI8 regulates transcription of [this gene product] [HTRIdb; PMID 20610535]
A6KCI3 induces transcription of [this gene product] [RegNetwork, TRED, TRRUST, DoRothEA confidence A; PMID 11722845]
Creb1 (Cyclic AMP-responsive element-binding protein 1) induces transcription of [this gene product] [RegNetwork, TRED, TRRUST, DoRothEA confidence A; PMID 11722845]
Binding partners, no direction known: A0A0G2K331 [KEGG]; Gh1 [KEGG]

Target: Slc20a1
Identifier: Q9JJP0
Protein name: Sodium-dependent phosphate transporter 1